Organism: Streptomyces shenzhenensis. Proteins placed by automatic annotation (unreviewed entries).

Sub-pathway: iminoaspartate from L-aspartate (oxidase route)
Step 1 of 1: L-aspartate oxidase (EC 1.4.3.16). Genes: CTZ28_37045 (A0A3M0HZ36)
  L-aspartate + O2 = iminosuccinate + H2O2 [RHEA:25876]

Sub-pathway: nicotinate D-ribonucleotide from nicotinate
Step 1 of 1: nicotinate phosphoribosyltransferase (EC 6.3.4.21). Genes: CTZ28_36160 (A0A3M0HX97)
  5-phospho-alpha-D-ribose 1-diphosphate + nicotinate + ATP + H2O = nicotinate beta-D-ribonucleotide + ADP + phosphate + diphosphate [RHEA:36163]

Sub-pathway: quinolinate from L-kynurenine
Step 2 of 3: kynureninase (EC 3.7.1.3). Genes: kynU (CTZ28_22895, A0A3M0I489)
  L-kynurenine + H2O = anthranilate + L-alanine + H(+) [RHEA:16813]
  3-hydroxy-L-kynurenine + H2O = 3-hydroxyanthranilate + L-alanine + H(+) [RHEA:25143]

Sub-pathway: quinolinate from iminoaspartate
Step 1 of 1: quinolinate synthase (EC 2.5.1.72). Genes: nadA (CTZ28_04355, A0A3M0ICY9)
  iminosuccinate + dihydroxyacetone phosphate = quinolinate + phosphate + 2 H2O + H(+) [RHEA:25888]

Sub-pathway: nicotinate D-ribonucleotide from quinolinate
Step 1 of 1: nicotinate-nucleotide diphosphorylase (carboxylating) (EC 2.4.2.19). Genes: CTZ28_37040 (A0A3M0HU30)
  nicotinate beta-D-ribonucleotide + CO2 + diphosphate = quinolinate + 5-phospho-alpha-D-ribose 1-diphosphate + 2 H(+) [RHEA:12733]

Sub-pathway: deamido-NAD(+) from nicotinate D-ribonucleotide
Step 1 of 1: nicotinate-nucleotide adenylyltransferase (EC 2.7.7.18). Genes: nadD (CTZ28_09030, A0A3M0IJL3)
  nicotinate beta-D-ribonucleotide + ATP + H(+) = deamido-NAD(+) + diphosphate [RHEA:22860]

Sub-pathway: NAD(+) from deamido-NAD(+) (L-Gln route)
Step 1 of 1: NAD(+) synthase (glutamine-hydrolyzing) (EC 6.3.5.1). Genes: nadE (CTZ28_03965, A0A3M0IE10)
  deamido-NAD(+) + L-glutamine + ATP + H2O = L-glutamate + AMP + diphosphate + NAD(+) + H(+) [RHEA:24384]

Pathway: NAD(+) biosynthesis (cofactor biosynthesis) in Streptomyces shenzhenensis.
